Ommochrome biosynthesis in Papilio xuthus

Class: Pigment biosynthesis. Proteins placed by automatic annotation (unreviewed entries).

Member: tryptophan 2,3-dioxygenase (EC 1.13.11.11). Genes: RR46_09456 (A0A194Q4A4)
  L-tryptophan + O2 = N-formyl-L-kynurenine [RHEA:24536]
